MapMan bin: Vesicle trafficking > post-Golgi trafficking
Species: Lonicera japonica
Database: MapMan bin assignment (PLAZA 5.0)
Identifier: 22.3
Parent bin: Vesicle trafficking
Child terms with annotated genes: Vesicle trafficking > post-Golgi trafficking > clathrin coated vesicle (CCV) machinery (63); Vesicle trafficking > post-Golgi trafficking > coat protein recruiting (28); Vesicle trafficking > post-Golgi trafficking > vacuolar protein sorting (11); Vesicle trafficking > post-Golgi trafficking > vesicle tethering (141); Vesicle trafficking > post-Golgi trafficking > target membrane fusion (89)

Vesicle trafficking > post-Golgi trafficking > clathrin coated vesicle (CCV) machinery (63):
Lj4A797T56 Lj6A811G78 Lju99C11G6 Lj2C1085G9 Lj9A281G42 Lj8C68T16 Lj1C868T5 Lj8A293G17 Lj4C140G3 Lj8C604G10 Lj3A866T72 Lj9P685T24 Lj4C820T9 Lj8C64G13 Lj9A317T76 Lj2C322G11 Lj5A196T51 Lj1C958T7 Lj5A798G49 Lj3C852G13 Lj3P859T32 Lj4C8G7 Lj2C501G4 Lj7P472T26 Lj2A242T76
Lj2C996G14 Lj1A219G36 Lj4A43T54 Lj3A954T70 Lj5A151T51 Lj2A1109T72 Lj2A456T55 Lj4A783G82 Lj1A321T34 Lj2A1109T73 Lj3C1057G15 Lj8A218T22 Lj8C361G1 Lj6A665G69 Lj7A607T31 Lj4A684G33 Lju50C19G3 Lj5C312G5 Lj5A243T103 Lj8C83T9 Lj4A809G47 Lj6P731T43 Lj5A282G68 Lj5A128T66 Lj1A1207G80
Lj6C803G6 Lj1A108T44 Lj4A37G88 Lj9A444T107 Lj3C1051G4 Lj6C742T5 Lj4A820G41 Lj7C723T7 Lj8A113T50 Lj5A169T99 Lj8C83G8 Lj1A726G40 Lj9C240T5

Vesicle trafficking > post-Golgi trafficking > coat protein recruiting (28):
Lj1A852T42, Lj3A721G32, Lj7C527G9, Lj5A87T64, Lj1C1161T15, Lj2A330G56, Lj7A470G65, Lj6A837G32, Lj3C718T0, Lj8C559T8, Lj9C571G3, Lj3A749T131, Lj9C486G12, Lj1C1033G7, Lj2A98G41, Lj3C717T6, Lj6C723G12, Lj9C413T10, Lj9A409G88, Lj3A970T59, Lj2A2G30, Lj8C160T3, Lj7A647T56, Lj3A749T133, Lj5C170G20,
Lj1A1154G40, Lj2C104G13, Lj1A1212T54

Vesicle trafficking > post-Golgi trafficking > vacuolar protein sorting (11):
Lj7A377T38, Lj3A941T98, Lj4A200T27, Lj4A221T33, Lj2A342T112, Lj7A652T83, Lj5A218G90, Lj2P584T24, Lj7C291G2, Lj2C58T11, Lj4C41T5

Vesicle trafficking > post-Golgi trafficking > vesicle tethering (141):
Lj1A1055T62, Lj1A1141T72, Lj1A1141T73, Lj1A1142T61, Lj1A1155G48, Lj1A1155T51, Lj1A1175G48, Lj1A158T51, Lj1A216G25, Lj1A829G32, Lj1A836G32, Lj1A927T61, Lj1A933T67, Lj1A944T64, Lj1A975T27, Lj1A98T29, Lj1C1025T11, Lj1C1055T8, Lj1C1207T6, Lj1C1242T1, Lj1C677G15, Lj1C677T5, Lj1C691G2, Lj1C736G5, Lj1C736T2,
Lj1C756G2, Lj1C792T2, Lj1C840T8, Lj1C850G7, Lj1C867T7, Lj1C928T14, Lj1P901T29, Lj2A1002G13, Lj2A1002G14, Lj2A100T69, Lj2A105G64, Lj2A1147T78, Lj2A118G26, Lj2A1205T44, Lj2A157T58, Lj2A227G60, Lj2A260T83, Lj2A354T54, Lj2A549T37, Lj2A567T20, Lj2C1000T5, Lj2C1000T6, Lj2C1027G11, Lj2C1056T15, Lj2C1070T17,
Lj2C19G5, Lj2C453G20, Lj2C541G13, Lj2C67T3, Lj2C88G6, Lj2P1093T63, Lj3A151G15, Lj3A402G9, Lj3A409G16, Lj3A938T45, Lj3A990T75, Lj3C1042G18, Lj3C1061T13, Lj3C109T1, Lj3C116T2, Lj3C383T1, Lj3C848T13, Lj3C901T15, Lj3C962G6, Lj3C962T8, Lj3P785T10, Lj3P946T25, Lj4A128G72, Lj4A232G45, Lj4A240G31,
Lj4A589T43, Lj4A600T32, Lj4A705T44, Lj4A739G25, Lj4A881T25, Lj4A883T21, Lj4A898G54, Lj4C235G2, Lj4C240T7, Lj4C250G11, Lj4C689T8, Lj5A156T90, Lj5A58T73, Lj5A672T28, Lj5C146T15, Lj5C198T11, Lj5C248G9, Lj5C57T13, Lj6A528G36, Lj6C735G0, Lj7A481G48, Lj7A496T108, Lj7A506T70, Lj7A568G79, Lj7A602G44,
Lj7A654G26, Lj7A662T59, Lj7A7G35, Lj7C306G6, Lj7C386T22, Lj7C415G17, Lj7C552G3, Lj7C627G6, Lj7C649T3, Lj8A106T62, Lj8A132T53, Lj8A134G73, Lj8A152G81, Lj8A154T78, Lj8A166T92, Lj8A217T73, Lj8A48T44, Lj8A722G15, Lj8A732G29, Lj8A76G105, Lj8C117G6, Lj8C139T3, Lj8C200T4, Lj8C275G17, Lj8C705G2,
Lj8C87T9, Lj9A297T60, Lj9A369G64, Lj9A549G49, Lj9A555T35, Lj9A629G99, Lj9C421G3, Lj9C509G5, Lj9C607G8, Lj9C693G4, Lj9P517T46, Lj9P662T17, Lju124A6G5, Lju188A2G31, Lju237A1T74, Lju470A1G8

Vesicle trafficking > post-Golgi trafficking > target membrane fusion (89):
Lj1A1066G51, Lj1A1142T62, Lj1A1143G31, Lj1A432T27, Lj1A757T34, Lj1A843G46, Lj1A963G47, Lj1A996T64, Lj1C433T7, Lj1C435T9, Lj1C84G8, Lj1C881G8, Lj1C949T1, Lj1P1056T19, Lj1P1184T32, Lj2A112G40, Lj2A1133G32, Lj2A1155T23, Lj2A234G44, Lj2A252G53, Lj2A346T41, Lj2A352T42, Lj2A64T50, Lj2C1031G2, Lj2C33G16,
Lj2C352T5, Lj2C418T15, Lj2C418T16, Lj2C968T4, Lj2P453T36, Lj2P454T47, Lj3A1063T61, Lj3A558G33, Lj3A570T41, Lj3A794T30, Lj3A840T139, Lj3A886G41, Lj3A950T39, Lj3A980T57, Lj3C1033T13, Lj3C816T6, Lj3C818T12, Lj3C951G4, Lj3P350T13, Lj3P369T12, Lj4A113G73, Lj4A692G26, Lj4A744T8, Lj4C236T8, Lj5A105T61,
Lj5C108G5, Lj5C342T11, Lj6A615T93, Lj6A637G59, Lj6A674T27, Lj6A700T85, Lj6A782T109, Lj7A532G47, Lj7A533G25, Lj7A619T46, Lj7A724T58, Lj7A730G44, Lj7A730T42, Lj7C641G12, Lj7P416T23, Lj8A156G76, Lj8A306T62, Lj8A428G25, Lj8A70T41, Lj8A721T47, Lj8A735G56, Lj8C173G9, Lj8C279G4, Lj8C286G7, Lj8C58T2,
Lj8C66G2, Lj8P116T43, Lj8P426T13, Lj8P463T9, Lj8P501T3, Lj9A205T17, Lj9A469T63, Lj9A535G48, Lj9A713T34, Lj9C374T21, Lj9C567G12, Lj9C586T3, Lju41A22T18, Lju41A9T71
